Organism: Oryza brachyantha
Source: MapMan bin assignment (PLAZA 5.0)

Genes assigned to this bin (3):
- LOC102706856 (aldehyde dehydrogenase family 2 member C4-like)
- LOC102721779 (aldehyde dehydrogenase family 2 member C4-like)
- LOC102722059 (aldehyde dehydrogenase family 2 member C4-like)

MapMan bin: Cell wall organisation > cell wall hydroxycinnamic acids > hydroxycinnamaldehyde dehydrogenase
Identifier: 21.5.1
Parent bin: Cell wall organisation > cell wall hydroxycinnamic acids
